NAD(+) biosynthesis in Gloeophyllum trabeum ATCC 11539

Class: Cofactor biosynthesis. Proteins placed by automatic annotation (unreviewed entries).

Sub-pathway: nicotinate D-ribonucleotide from nicotinate
Step 1 of 1: nicotinate phosphoribosyltransferase (EC 6.3.4.21). Genes: GLOTRDRAFT_98270 (S7RW86)
  5-phospho-alpha-D-ribose 1-diphosphate + nicotinate + ATP + H2O = nicotinate beta-D-ribonucleotide + ADP + phosphate + diphosphate [RHEA:36163]

Sub-pathway: quinolinate from L-kynurenine
Step 1 of 3: kynurenine 3-monooxygenase (EC 1.14.13.9). Genes: BNA4 (GLOTRDRAFT_104124, S7RZ82)
  L-kynurenine + NADPH + O2 + H(+) = 3-hydroxy-L-kynurenine + NADP(+) + H2O [RHEA:20545]
Step 2 of 3: kynureninase (EC 3.7.1.3). Genes: BNA5 (GLOTRDRAFT_114675, S7QFK3)
  3-hydroxy-L-kynurenine + H2O = 3-hydroxyanthranilate + L-alanine + H(+) [RHEA:25143]
  L-kynurenine + H2O = anthranilate + L-alanine + H(+) [RHEA:16813]
Step 3 of 3: 3-hydroxyanthranilate 3,4-dioxygenase (EC 1.13.11.6). Genes: BNA1 (GLOTRDRAFT_140919, S7PVV4)
  3-hydroxyanthranilate + O2 = (2Z,4Z)-2-amino-3-carboxymuconate 6-semialdehyde [RHEA:17953]

Sub-pathway: nicotinate D-ribonucleotide from quinolinate
Step 1 of 1: nicotinate-nucleotide diphosphorylase (carboxylating) (EC 2.4.2.19). Genes: GLOTRDRAFT_109513 (S7QIG2)
  nicotinate beta-D-ribonucleotide + CO2 + diphosphate = quinolinate + 5-phospho-alpha-D-ribose 1-diphosphate + 2 H(+) [RHEA:12733]

Sub-pathway: deamido-NAD(+) from nicotinate D-ribonucleotide
Step 1 of 1: nicotinate-nucleotide adenylyltransferase (EC 2.7.7.18); nicotinamide-nucleotide adenylyltransferase (EC 2.7.7.1). Genes: GLOTRDRAFT_121408 (S7Q6S0)
  nicotinate beta-D-ribonucleotide + ATP + H(+) = deamido-NAD(+) + diphosphate [RHEA:22860]
  beta-nicotinamide D-ribonucleotide + ATP + H(+) = diphosphate + NAD(+) [RHEA:21360]

Sub-pathway: NAD(+) from deamido-NAD(+) (L-Gln route)
Step 1 of 1: NAD(+) synthase (glutamine-hydrolyzing) (EC 6.3.5.1). Genes: GLOTRDRAFT_59985 (S7Q9M1)
  deamido-NAD(+) + L-glutamine + ATP + H2O = L-glutamate + AMP + diphosphate + NAD(+) + H(+) [RHEA:24384]
